Pathway: Mismatch repair - Lentilactobacillus hilgardii
KEGG pathway lhil03430
Organism: Lentilactobacillus hilgardii (Prokaryotes > Bacteria > Bacilli > Lentilactobacillus)
Derived from the reference map by orthology, which does not show that the pathway is active here.
Class: Genetic Information Processing > Replication and repair

[Genes]
* mutS (G8J22_01201): DNA mismatch repair protein MutS [K03555]
* mutS2 (G8J22_01217): Endonuclease MutS2 [K07456]
* mutL (G8J22_01202): DNA mismatch repair protein MutL [K03572]
* rep (G8J22_01090): ATP-dependent DNA helicase Rep [K03657; EC 5.6.2.4]
* helD_1 (G8J22_01900): DNA helicase IV [K03657; EC 5.6.2.4]
* pcrA (G8J22_01979): ATP-dependent DNA helicase PcrA [K03657; EC 5.6.2.4]
* helD_2 (G8J22_02101): DNA helicase IV [K03657; EC 5.6.2.4]
* xseA (G8J22_01564): Exodeoxyribonuclease 7 large subunit [K03601; EC 3.1.11.6]
* xseB (G8J22_01563): Exodeoxyribonuclease 7 small subunit [K03602; EC 3.1.11.6]
* G8J22_01034: hypothetical protein [K07462; EC 3.1.-.-]
* ssbA (G8J22_00009): Single-stranded DNA-binding protein A [K03111]
* dnaE (G8J22_01393): DNA polymerase III subunit alpha [K02337; EC 2.7.7.7]
* polC_1 (G8J22_01264): DNA polymerase III PolC-type [K03763; EC 2.7.7.7]
* dnaN (G8J22_00002): Beta sliding clamp [K02338; EC 2.7.7.7]
* ruvB_2 (G8J22_01778): Holliday junction ATP-dependent DNA helicase RuvB [K02343; EC 2.7.7.7]
* yqeN (G8J22_01012): putative protein YqeN [K02340; EC 2.7.7.7]
* G8J22_01772: hypothetical protein [K02341; EC 2.7.7.7]
* polC_2 (G8J22_01709): DNA polymerase III PolC-type [K02342; EC 2.7.7.7]
* ligA (G8J22_01977): DNA ligase [K01972; EC 6.5.1.2]
